Pathway: Carbapenem biosynthesis - Sinimarinibacterium sp. NLF-5-8
KEGG pathway sini00332
Organism: Sinimarinibacterium sp. NLF-5-8 (Prokaryotes > Bacteria > other Gammaproteobacteria > Sinimarinibacterium)
Derived from the reference map by orthology, which does not show that the pathway is active here.
Class: Metabolism > Biosynthesis of other secondary metabolites

Carbapenems are broad-spectrum beta-lactam antibiotics, which are often considered as the antibiotics of last resort. A naturally occurring carbapenem, thienamycin, was first discovered in Streptomyces cattleya. This diagram shows how a simple carbapenem, carbapenem-3-carboxylate, is synthesized from malonyl-CoA and pyrroline-5-carboxylate. For structurally complex carbapenems, such as thienamycin, olivanic acid, epi-thienamycin and carbapenems of the OA-6129 group, uncertainty remains about the mechanism and timing for the inversion of the C-5 carbapenam bridgehead, the desaturation of the C-2/C-3 bond and the attachment of the C-2 and C-6 side chains.

## Reactions
* L-Glutamate => L-Glutamyl 5-phosphate. ATP + L-Glutamate <=> ADP + L-Glutamyl 5-phosphate (R00239, EC 2.7.2.11). Catalysed by glutamate 5-kinase: GT972_00485.
* L-Glutamyl 5-phosphate => L-Glutamate 5-semialdehyde. L-Glutamate 5-semialdehyde + Orthophosphate + NADP+ <=> L-Glutamyl 5-phosphate + NADPH + H+ (R03313, EC 1.2.1.41). Catalysed by glutamate-5-semialdehyde dehydrogenase: GT972_07435.
